MapMan bin: Coenzyme metabolism > phylloquinone biosynthesis > 1,4-dihydroxy-2-naphthoyl-CoA thioesterase (MenH/DHNAT)
Species: Davidia involucrata
Database: MapMan bin assignment (PLAZA 5.0)
Identifier: 7.14.6
Parent bin: Coenzyme metabolism > phylloquinone biosynthesis

Genes assigned to this bin (1):
- Dinv29493
